Organism: Rhodothermus profundi. Proteins placed by automatic annotation (unreviewed entries).

Sub-pathway: heme O from protoheme
Step 1 of 1: heme o synthase (EC 2.5.1.141). Genes: ctaB (SAMN04488087_0453, A0A1M6Q3V0)
  heme b + (2E,6E)-farnesyl diphosphate + H2O = Fe(II)-heme o + diphosphate [RHEA:28070]

Pathway: heme O biosynthesis (porphyrin-containing compound metabolism) in Rhodothermus profundi.
